Organism: Mus musculus (translated from human by orthology)
Evidence: text mining, prediction, high-throughput screens or automatic expansion of pathway diagrams; not curated as such by hand

Text-mined or predicted regulation:
Tfcp2 (Alpha-globin transcription factor CP2) induces transcription of [this gene product] [ExTRI; PMID 18075316, 19217433, 20410295, 21765426, 22677942, 22848609, 24105466]
Usf1 (Upstream stimulatory factor 1) induces transcription of [this gene product] [ExTRI, GEREDB; PMID 12114522, 12684442, 16006741, 18310887]
Nfatc4 (Nuclear factor of activated T-cells, cytoplasmic 4) induces transcription of [this gene product] [ExTRI, GEREDB; PMID 12954875, 17488277, 19955386]
Nr4a2 (Nuclear receptor subfamily 4 group A member 2) induces transcription of [this gene product] [ExTRI, GEREDB; PMID 17506860, 22294685, 23973300]
Cxxc1 (CXXC-type zinc finger protein 1) induces transcription of [this gene product] [ExTRI; PMID 20410295, 21765426]
Egr3 (Early growth response protein 3) induces transcription of [this gene product] [ExTRI; PMID 16901909, 22035109]
Esr1 (Estrogen receptor) induces transcription of [this gene product] [ExTRI; PMID 16262660, 7479947]
Nr3c2 induces transcription of [this gene product] [ExTRI, GEREDB; PMID 12853419, 16420279]
Pitx3 (Pituitary homeobox 3) induces transcription of [this gene product] [ExTRI, GEREDB; PMID 17350004, 18646205]
Ahr represses transcription of [this gene product] [ExTRI, GEREDB; PMID 19712055]
Atoh1 (Transcription factor Atoh1) induces transcription of [this gene product] [GEREDB; PMID 15844198]
Bhlhe40 (Class E basic helix-loop-helix protein 40) induces transcription of [this gene product] [ExTRI; PMID 18234890]
Cebpb (CCAAT/enhancer-binding protein beta) induces transcription of [this gene product] [ExTRI; PMID 22087873]
Creb3l2 (Cyclic AMP-responsive element-binding protein 3-like protein 2) induces transcription of [this gene product] [ExTRI; PMID 23842743]
Grhl3 (Grainyhead-like protein 3 homolog) induces transcription of [this gene product] [ExTRI; PMID 20126541]
Jun (Transcription factor Jun) induces transcription of [this gene product] [ExTRI; PMID 16337876]
Lhx8 induces transcription of [this gene product] [ExTRI; PMID 22081998]
Mef2a (Myocyte-specific enhancer factor 2A) induces transcription of [this gene product] [ExTRI; PMID 22973001]
Nr1i3 (Nuclear receptor subfamily 1 group I member 3) induces transcription of [this gene product] [GEREDB; PMID 18198284]
Sp1 induces transcription of [this gene product] [ExTRI; PMID 17599098]
Ssrp1 (FACT complex subunit SSRP1) induces transcription of [this gene product] [ExTRI; PMID 16901909]
Tcf12 (Transcription factor 12) induces transcription of [this gene product] [ExTRI; PMID 9032251]
Zfp384 induces transcription of [this gene product] [ExTRI; PMID 23485013]
Transcription factors without a cited paper, each regulates transcription of [this gene product]: Creb5 [ARACNe-GTEx, KEGG, DoRothEA confidence D]; Ctcf [PAZAR, ReMap, DoRothEA confidence B]; E2f7, Foxp2, Mycn [ReMap, DoRothEA confidence D]; Egr1, Foxa1, Gata2, Stat1, Tfap2c [PAZAR, DoRothEA confidence D]; Rad21 [ENCODE-proximal]

Target: Bdnf
Identifier: P21237
Protein name: Neurotrophic factor BDNF precursor form